Polypeptide chain elongation in Limimaricola cinnabarinus

Class: Protein biosynthesis. Proteins placed by automatic annotation (unreviewed entries).

Other members. Genes: efp (CJ301_02950, A0A2G1ML05)
